# Tyrosine metabolism - Cotesia glomerata
KEGG pathway cglo00350
Organism: Cotesia glomerata (Eukaryotes > Animals > Insects > Hymenoptera)
The steps and any description are KEGG's general ones. This genome's genes are matched to them by orthology.
Only part of this genome's gene assignments is listed here.
Class: Metabolism > Amino acid metabolism

Tyrosine degradation, tyrosine => homogentisate (module M00044, complete in this genome):
Step 1: L-Tyrosine <=> 3-(4-Hydroxyphenyl)pyruvate. L-Tyrosine + 2-Oxoglutarate <=> 3-(4-Hydroxyphenyl)pyruvate + L-Glutamate (R00734, EC 2.6.1.1, 2.6.1.5). Catalysed by tyrosine aminotransferase: Tat (123273231); aspartate aminotransferase, cytoplasmic: Got1 (123265446); aspartate aminotransferase, mitochondrial: Got2 (123273127).
Step 2: 3-(4-Hydroxyphenyl)pyruvate => Homogentisate. 3-(4-Hydroxyphenyl)pyruvate + Oxygen <=> Homogentisate + CO2 (R02521, EC 1.13.11.27). Catalysed by 4-hydroxyphenylpyruvate dioxygenase: Hpd (123265612).
Step 3: Homogentisate => 4-Maleylacetoacetate. Homogentisate + Oxygen <=> 4-Maleylacetoacetate (R02519, EC 1.13.11.5). Catalysed by homogentisate 1,2-dioxygenase: hgo (123272837).
Step 4: 4-Maleylacetoacetate <=> 4-Fumarylacetoacetate (R03181, EC 5.2.1.2). Catalysed by maleylacetoacetate isomerase: 123274250.
Step 5: 4-Fumarylacetoacetate => Acetoacetate + Fumarate. Acetoacetate + Fumarate <=> 4-Fumarylacetoacetate + H2O (R01364, EC 3.7.1.2). Catalysed by fumarylacetoacetase: Faa (123263750).

Catecholamine biosynthesis, tyrosine => dopamine => noradrenaline => adrenaline (module M00042, partly present):
Step 1: L-Tyrosine => 3,4-Dihydroxy-L-phenylalanine. Tetrahydrobiopterin + L-Tyrosine + Oxygen <=> 3,4-Dihydroxy-L-phenylalanine + Dihydrobiopterin + H2O (R01815, EC 1.14.16.2). Catalysed by tyrosine 3-monooxygenase: ple (123266818).
Step 2: 3,4-Dihydroxy-L-phenylalanine => Dopamine. 3,4-Dihydroxy-L-phenylalanine <=> Dopamine + CO2 (R02080, EC 4.1.1.28). Catalysed by aromatic-L-amino-acid/L-tryptophan decarboxylase: 123274690.
Step 3: Dopamine => L-Noradrenaline. Dopamine + 2 Ascorbate + Oxygen <=> L-Noradrenaline + 2 Monodehydroascorbate + H2O (R02535, EC 1.14.17.1). Catalysed by dopamine beta-monooxygenase: Tbh (123265238).
Step 4: L-Noradrenaline => L-Adrenaline. Reaction R02533.

Further reactions:
  3,4-Dihydroxy-L-phenylalanine => 3,4-Dihydroxyphenylacetaldehyde. 3,4-Dihydroxy-L-phenylalanine + Oxygen + H2O <=> 3,4-Dihydroxyphenylacetaldehyde + CO2 + Ammonia + Hydrogen peroxide (R11916, EC 4.1.1.107). Catalysed by 3,4-dihydroxyphenylacetaldehyde synthase: 123272459.
  3,4-Dihydroxyphenylacetaldehyde => 3,4-Dihydroxyphenylacetate. 3,4-Dihydroxyphenylacetaldehyde + NAD+ + H2O <=> 3,4-Dihydroxyphenylacetate + NADH + H+ (R03300, EC 1.2.1.5). Catalysed by aldehyde dehydrogenase (NAD(P)+): Aldh-III (123259178).
  3,4-Dihydroxyphenylacetaldehyde => 3,4-Dihydroxyphenylacetate. 3,4-Dihydroxyphenylacetaldehyde + NADP+ + H2O <=> 3,4-Dihydroxyphenylacetate + NADPH + H+ (R03302, EC 1.2.1.5). Catalysed by aldehyde dehydrogenase (NAD(P)+): Aldh-III.
  L-Tyrosine => Tyramine. L-Tyrosine <=> Tyramine + CO2 (R00736, EC 4.1.1.28). Catalysed by aromatic-L-amino-acid/L-tryptophan decarboxylase: 123274690.
  Tyramine => 4-Hydroxyphenylacetaldehyde. Tyramine + H2O + Oxygen <=> 4-Hydroxyphenylacetaldehyde + Ammonia + Hydrogen peroxide (R02382, EC 1.4.3.4). Catalysed by monoamine oxidase: 123273869.
  4-Hydroxyphenylacetaldehyde <=> 4-Hydroxyphenylacetate. 4-Hydroxyphenylacetaldehyde + NAD+ + H2O <=> 4-Hydroxyphenylacetate + NADH + H+ (R02695, EC 1.2.1.5). Catalysed by aldehyde dehydrogenase (NAD(P)+): Aldh-III.
  4-Hydroxyphenylacetaldehyde <=> 4-Hydroxyphenylacetate. 4-Hydroxyphenylacetaldehyde + NADP+ + H2O <=> 4-Hydroxyphenylacetate + NADPH + H+ (R02697, EC 1.2.1.5). Catalysed by aldehyde dehydrogenase (NAD(P)+): Aldh-III.
  Dopamine => 3,4-Dihydroxyphenylacetaldehyde. Dopamine + H2O + Oxygen <=> 3,4-Dihydroxyphenylacetaldehyde + Ammonia + Hydrogen peroxide (R04300, EC 1.4.3.4). Catalysed by monoamine oxidase: 123273869.
  3-Methoxytyramine => 3-Methoxy-4-hydroxyphenylacetaldehyde. 3-Methoxytyramine + H2O + Oxygen <=> 3-Methoxy-4-hydroxyphenylacetaldehyde + Hydrogen peroxide + Ammonia (R04890, EC 1.4.3.4). Catalysed by monoamine oxidase: 123273869.
  3-Methoxy-4-hydroxyphenylacetaldehyde => Homovanillate. 3-Methoxy-4-hydroxyphenylacetaldehyde + NAD+ + H2O <=> Homovanillate + NADH + H+ (R04888, EC 1.2.1.5). Catalysed by aldehyde dehydrogenase (NAD(P)+): Aldh-III.
  3-Methoxy-4-hydroxyphenylacetaldehyde => Homovanillate. 3-Methoxy-4-hydroxyphenylacetaldehyde + NADP+ + H2O <=> Homovanillate + NADPH + H+ (R04889, EC 1.2.1.5). Catalysed by aldehyde dehydrogenase (NAD(P)+): Aldh-III.
  L-Noradrenaline => 3,4-Dihydroxymandelaldehyde. L-Noradrenaline + H2O + Oxygen <=> 3,4-Dihydroxymandelaldehyde + Ammonia + Hydrogen peroxide (R02532, EC 1.4.3.4). Catalysed by monoamine oxidase: 123273869.
  3,4-Dihydroxymandelaldehyde <=> 3,4-Dihydroxymandelate. 3,4-Dihydroxymandelaldehyde + NAD+ + H2O <=> 3,4-Dihydroxymandelate + NADH + H+ (R04882, EC 1.2.1.5). Catalysed by aldehyde dehydrogenase (NAD(P)+): Aldh-III.
  3,4-Dihydroxymandelaldehyde <=> 3,4-Dihydroxymandelate. 3,4-Dihydroxymandelaldehyde + NADP+ + H2O <=> 3,4-Dihydroxymandelate + NADPH + H+ (R04883, EC 1.2.1.5). Catalysed by aldehyde dehydrogenase (NAD(P)+): Aldh-III.
  L-Normetanephrine => 3-Methoxy-4-hydroxyphenylglycolaldehyde. L-Normetanephrine + H2O + Oxygen <=> 3-Methoxy-4-hydroxyphenylglycolaldehyde + Ammonia + Hydrogen peroxide (R04893, EC 1.4.3.4). Catalysed by monoamine oxidase: 123273869.
  3-Methoxy-4-hydroxyphenylglycolaldehyde => 3-Methoxy-4-hydroxymandelate. 3-Methoxy-4-hydroxyphenylglycolaldehyde + NAD+ + H2O <=> 3-Methoxy-4-hydroxymandelate + NADH + H+ (R04891, EC 1.2.1.5). Catalysed by aldehyde dehydrogenase (NAD(P)+): Aldh-III.
  3-Methoxy-4-hydroxyphenylglycolaldehyde => 3-Methoxy-4-hydroxymandelate. 3-Methoxy-4-hydroxyphenylglycolaldehyde + NADP+ + H2O <=> 3-Methoxy-4-hydroxymandelate + NADPH + H+ (R04892, EC 1.2.1.5). Catalysed by aldehyde dehydrogenase (NAD(P)+): Aldh-III.
  L-Adrenaline => 3,4-Dihydroxymandelaldehyde. L-Adrenaline + H2O + Oxygen <=> 3,4-Dihydroxymandelaldehyde + Methylamine + Hydrogen peroxide (R02919, EC 1.4.3.4). Catalysed by monoamine oxidase: 123273869.
  L-Metanephrine => 3-Methoxy-4-hydroxyphenylglycolaldehyde. L-Metanephrine + H2O + Oxygen <=> 3-Methoxy-4-hydroxyphenylglycolaldehyde + Hydrogen peroxide + Methylamine (R04894, EC 1.4.3.4). Catalysed by monoamine oxidase: 123273869.
  3,4-Dihydroxyphenylethyleneglycol <=> 3,4-Dihydroxymandelaldehyde. 3,4-Dihydroxyphenylethyleneglycol + NAD+ <=> 3,4-Dihydroxymandelaldehyde + NADH + H+ (R04880, EC 1.1.1.1). Catalysed by S-(hydroxymethyl)glutathione dehydrogenase / alcohol dehydrogenase: Fdh (123266733).

Other genes on the map:
  123264542: aromatic-L-amino-acid decarboxylase-like isoform X1 [K22329; EC 4.1.1.25]
  123264543: tyrosine decarboxylase-like [K22329; EC 4.1.1.25]

Modules complete in this genome:
  Tyrosine degradation, tyrosine => homogentisate (M00044)
